Pathway: Starch and sucrose metabolism - Bradyrhizobium commune
KEGG pathway bcou00500
Organism: Bradyrhizobium commune (Prokaryotes > Bacteria > Alphaproteobacteria > Bradyrhizobium)
Genes are placed on KEGG's reference pathway by orthology. The organism may not use every step.
Class: Metabolism > Carbohydrate metabolism

Trehalose biosynthesis, D-glucose-1P => trehalose (module M00565, complete in this genome):
(1) D-Glucose 1-phosphate => ADP-glucose. ATP + D-Glucose 1-phosphate <=> Diphosphate + ADP-glucose (R00948, EC 2.7.7.27). Catalysed by glucose-1-phosphate adenylyltransferase: glgC (IC761_09765).
(2) ADP-glucose => Amylose. ADP-glucose + Amylose <=> ADP + Amylose (R02421, EC 2.4.1.21). Catalysed by starch synthase: glgA (IC761_25395), glgA (IC761_09760).
(3) Amylose <=> Starch (R02110, EC 2.4.1.18). Catalysed by 1,4-alpha-glucan branching enzyme: glgB (IC761_08100).
(4) Starch => Maltodextrin. Starch + n H2O <=> (n+1) Maltodextrin (R11261, EC 3.2.1.68). Catalysed by isoamylase: glgX (IC761_08095).
(5) Maltodextrin <=> 1-alpha-D-[(1->4)-alpha-D-Glucosyl](n-1)-alpha-D-glucopyranoside (R01824, EC 5.4.99.15). Catalysed by (1->4)-alpha-D-glucan 1-alpha-D-glucosylmutase: treY (IC761_08085).
(6) 1-alpha-D-[(1->4)-alpha-D-Glucosyl](n-1)-alpha-D-glucopyranoside => alpha,alpha-Trehalose. 1-alpha-D-[(1->4)-alpha-D-Glucosyl](n-1)-alpha-D-glucopyranoside + H2O <=> alpha,alpha-Trehalose + Maltodextrin (R11256, EC 3.2.1.141). Catalysed by maltooligosyltrehalose trehalohydrolase: treZ (IC761_08090).

Glycogen degradation, glycogen => glucose-6P (module M00855, partly present):
(1) Starch => D-Glucose 1-phosphate. Starch + Orthophosphate <=> Amylose + D-Glucose 1-phosphate (R02111, EC 2.4.1.1). Catalysed by glycogen phosphorylase: IC761_03935; 4-alpha-glucanotransferase: malQ (IC761_08115).
(2) D-Glucose 1-phosphate <=> D-Glucose 6-phosphate (R08639, EC 5.4.2.2). Catalysed by phosphoglucomutase: IC761_27410; phosphomannomutase / phosphoglucomutase: IC761_04010.

Further reactions:
  D-Glucose 1-phosphate => UDP-glucose. UTP + D-Glucose 1-phosphate <=> Diphosphate + UDP-glucose (R00289, EC 2.7.7.9). Catalysed by UTP--glucose-1-phosphate uridylyltransferase: galU (IC761_05550).
  D-Glucose 1-phosphate => CDP-glucose. CTP + D-Glucose 1-phosphate <=> Diphosphate + CDP-glucose (R00956, EC 2.7.7.33). Catalysed by glucose-1-phosphate cytidylyltransferase: rfbF (IC761_11785).
  D-Glucose => D-Glucose 6-phosphate. ATP + D-Glucose <=> ADP + D-Glucose 6-phosphate (R00299, EC 2.7.1.2). Catalysed by glucokinase: glk (IC761_18100).
  D-Glucose 6-phosphate <=> D-Fructose 6-phosphate (R00771, EC 5.3.1.9). Catalysed by transaldolase / glucose-6-phosphate isomerase: IC761_08150.
  UDP-glucose + D-Glucose 6-phosphate => alpha,alpha'-Trehalose 6-phosphate. UDP-glucose + alpha-D-Glucose 6-phosphate <=> UDP + alpha,alpha'-Trehalose 6-phosphate (R02737, EC 2.4.1.15). Catalysed by trehalose 6-phosphate synthase: IC761_02640.
  alpha,alpha'-Trehalose 6-phosphate => alpha,alpha-Trehalose. alpha,alpha'-Trehalose 6-phosphate + H2O <=> alpha,alpha-Trehalose + Orthophosphate (R02778, EC 3.1.3.12). Catalysed by trehalose 6-phosphate phosphatase: otsB (IC761_02635).
  alpha-Maltose 1-phosphate => Amylose. alpha-Maltose 1-phosphate + Amylose(n) <=> Orthophosphate + Amylose(n+2) (R09994, EC 2.4.99.16). Catalysed by starch synthase (maltosyl-transferring): IC761_08110.
  Cellobiose => D-Glucose. Cellobiose + H2O <=> 2 D-Glucose (R00306, EC 3.2.1.21). Catalysed by beta-glucosidase: IC761_33135, IC761_10600.
  Cellodextrin => Cellobiose + D-Glucose. Cellodextrin + (n-2) H2O <=> (n-2) D-Glucose + Cellobiose (R02887, EC 3.2.1.21). Catalysed by beta-glucosidase: IC761_33135, IC761_10600.
  Starch <=> Dextrin + Maltose (R02112, EC 3.2.1.1). Catalysed by alpha-amylase: IC761_04915; maltose alpha-D-glucosyltransferase / alpha-amylase: IC761_35480, treS (IC761_08105).
  Maltose => D-Glucose. Maltose + H2O <=> 2 D-Glucose (R00028, EC 3.2.1.20). Catalysed by alpha-glucosidase: IC761_35485.
  Maltose <=> alpha,alpha-Trehalose (R01557, EC 5.4.99.16). Catalysed by maltose alpha-D-glucosyltransferase / alpha-amylase: IC761_35480, treS.
  Maltose => D-Glucose + Amylose. Amylose + n D-Glucose <=> n Maltose (R05196, EC 2.4.1.25). Catalysed by 4-alpha-glucanotransferase: malQ.
  Maltodextrin => Maltose. Maltodextrin + H2O <=> Maltose (R11262, EC 3.2.1.1). Catalysed by alpha-amylase: IC761_04915; maltose alpha-D-glucosyltransferase / alpha-amylase: IC761_35480, treS.
  Sucrose => D-Glucose + D-Fructose. Sucrose + H2O <=> D-Fructose + D-Glucose (R00801, EC 3.2.1.20). Catalysed by alpha-glucosidase: IC761_35485.
  D-Fructose => D-Fructose 6-phosphate. ATP + D-Fructose <=> ADP + D-Fructose 6-phosphate (R00760, EC 2.7.1.4). Catalysed by fructokinase: IC761_23410.
  beta-D-Glucoside => D-Glucose. beta-D-Glucoside + H2O <=> D-Glucose + ROH (R03527, EC 3.2.1.21). Catalysed by beta-glucosidase: IC761_33135, IC761_10600.

Modules complete in this genome:
  Trehalose biosynthesis, D-glucose-1P => trehalose (M00565)
  Glycogen biosynthesis, glucose-1P => glycogen/starch (M00854)
